Clusters of the STRING functional association network
Organism: Streptoalloteichus hindustanus

Mixed, incl. Penicillinase repressor, and Peptidase M48: SHE66136.1 (Two-component system, LytT family, sensor kinase); SHE66202.1 (Two component transcriptional regulator, LytTR family); SHE66242.1 (Hypothetical protein); SHE66277.1 (Sodium:solute symporter family protein); SHE66311.1 (Uncharacterized membrane protein, DUF485 family); SHE66340.1 (Cation/acetate symporter); SHF41580.1 (Trans-aconitate 2-methyltransferase); SHF28513.1 (Transcriptional regulator, TetR family); SHF28536.1 (Predicted transcriptional regulator); SHF28565.1 (Peptidase family M48); SHH03661.1 (Peptidase family M48); SHH03689.1 (Predicted transcriptional regulator)
Mixed, incl. Sodium/solute symporter, and Cell wall organization: SHE66136.1 (Two-component system, LytT family, sensor kinase); SHE66202.1 (Two component transcriptional regulator, LytTR family); SHE66242.1 (Hypothetical protein); SHE66277.1 (Sodium:solute symporter family protein); SHE66311.1 (Uncharacterized membrane protein, DUF485 family); SHE66340.1 (Cation/acetate symporter)
Penicillinase repressor, and Peptidase M48: SHF28513.1 (Transcriptional regulator, TetR family); SHF28536.1 (Predicted transcriptional regulator); SHF28565.1 (Peptidase family M48); SHH03661.1 (Peptidase family M48); SHH03689.1 (Predicted transcriptional regulator)
CBS domain, and DoxX: SHG47690.1 (Putative oxidoreductase); SHG68105.1 (Putative oxidoreductase); SHG68142.1 (Hemolysin, contains CBS domains); SHG68175.1 (Hemolysin, contains CBS domains); SHG68213.1 (Hypothetical protein)
Mostly uncharacterized, incl. Bacterial transcriptional activator domain, and Terpenoid cyclases/protein prenyltransferase alpha-alpha toroid: SHE70041.1 (TQXA domain-containing protein); SHE97153.1 (Transcriptional regulator, TetR family); SHE97186.1 (Putative membrane protein); SHE97215.1 (ABC transporter); SHE97247.1 (Hypothetical protein); SHF05010.1 (Isopentenyldiphosphate isomerase); SHF15151.1 (CAAX protease self-immunity); SHE96188.1 (Predicted ATPase); SHE96216.1 (3-hydroxyisobutyrate dehydrogenase); SHF62796.1 (Protein of unknown function); SHF63309.1 (Predicted DNA-binding transcriptional regulator YafY, contains an HTH ); SHF63337.1 (Enamine deaminase RidA, house cleaning of reactive enamine intermediat); SHF65286.1 (Hypothetical protein); SHF65315.1 (Adenylate cyclase, class 2); SHF55267.1 (Hypothetical protein); SHF55298.1 (Hypothetical protein); SHF55330.1 (2-polyprenyl-6-methoxyphenol hydroxylase); SHF55355.1 (Ketosteroid isomerase-related protein); SHF55380.1 (Transcriptional regulator, TetR family); SHF82094.1 (Bifunctional DNA primase/polymerase, N-terminal); SHF82123.1 (Hypothetical protein); SHF82149.1 (Uncharacterized conserved protein YukE); SHF82175.1 (YbaB/EbfC DNA-binding family protein); SHF82201.1 (Hypothetical protein); SHF82265.1 (Transcriptional regulator, TetR family); SHF89154.1 (Hypothetical protein); SHF89175.1 (Predicted ATPase); SHF92373.1 (Macrolide transport system ATP-binding/permease protein); SHF93434.1 (Muramoyltetrapeptide carboxypeptidase); SHF93464.1 (Hypothetical protein); SHF93497.1 (DNA-binding transcriptional regulator, MerR family); SHF93524.1 (Hypothetical protein); SHF93552.1 (Serine protease, subtilisin family); SHF93896.1 (Dipeptidyl aminopeptidase/acylaminoacyl peptidase); SHF93918.1 (Transcriptional regulator, MarR family with acetyltransferase activity); SHF94067.1 (Transcriptional regulator, TetR family); SHF94097.1 (Uncharacterized conserved protein, DUF1330 family); SHG08373.1 (Polysaccharide deacetylase); SHG08404.1 (Hypothetical protein); SHG25128.1 (MFS transporter, DHA2 family, multidrug resistance protein); SHG25152.1 (NAD(P)H-dependent FMN reductase); SHG25171.1 (Predicted ATPase); SHG39740.1 (Biotin transport system substrate-specific component); SHG55919.1 (Transglycosylase SLT domain-containing protein); SHG89542.1 (Streptomycin 6-kinase); SHH11896.1 (Hypothetical protein); SHH11928.1 (Hypothetical protein); SHH11955.1 (Energy-coupling factor transport system permease protein); SHH11982.1 (Energy-coupling factor transport system ATP-binding protein); SHH12007.1 (Energy-coupling factor transport system substrate-specific component)
Mostly uncharacterized, incl. Bacterial transcriptional activator domain, and Immunoglobulin-like fold: SHE97153.1 (Transcriptional regulator, TetR family); SHE97186.1 (Putative membrane protein); SHE97215.1 (ABC transporter); SHE97247.1 (Hypothetical protein); SHF05010.1 (Isopentenyldiphosphate isomerase); SHF15151.1 (CAAX protease self-immunity); SHE96188.1 (Predicted ATPase); SHE96216.1 (3-hydroxyisobutyrate dehydrogenase); SHF62796.1 (Protein of unknown function); SHF63309.1 (Predicted DNA-binding transcriptional regulator YafY, contains an HTH ); SHF63337.1 (Enamine deaminase RidA, house cleaning of reactive enamine intermediat); SHF89154.1 (Hypothetical protein); SHF89175.1 (Predicted ATPase); SHF93434.1 (Muramoyltetrapeptide carboxypeptidase); SHF93464.1 (Hypothetical protein); SHF93497.1 (DNA-binding transcriptional regulator, MerR family); SHF93524.1 (Hypothetical protein); SHF93552.1 (Serine protease, subtilisin family); SHF93896.1 (Dipeptidyl aminopeptidase/acylaminoacyl peptidase); SHF93918.1 (Transcriptional regulator, MarR family with acetyltransferase activity); SHF94067.1 (Transcriptional regulator, TetR family); SHF94097.1 (Uncharacterized conserved protein, DUF1330 family); SHG08373.1 (Polysaccharide deacetylase); SHG08404.1 (Hypothetical protein); SHG25128.1 (MFS transporter, DHA2 family, multidrug resistance protein); SHG25152.1 (NAD(P)H-dependent FMN reductase); SHG25171.1 (Predicted ATPase); SHG89542.1 (Streptomycin 6-kinase)
Mostly uncharacterized, incl. Bacterial transcriptional activator domain, and CAAX prenyl protease 2, MmRce1-like: SHE97153.1 (Transcriptional regulator, TetR family); SHE97186.1 (Putative membrane protein); SHE97215.1 (ABC transporter); SHE97247.1 (Hypothetical protein); SHF05010.1 (Isopentenyldiphosphate isomerase); SHF15151.1 (CAAX protease self-immunity); SHE96188.1 (Predicted ATPase); SHE96216.1 (3-hydroxyisobutyrate dehydrogenase); SHF62796.1 (Protein of unknown function); SHF63309.1 (Predicted DNA-binding transcriptional regulator YafY, contains an HTH ); SHF63337.1 (Enamine deaminase RidA, house cleaning of reactive enamine intermediat); SHF89154.1 (Hypothetical protein); SHF89175.1 (Predicted ATPase); SHF94067.1 (Transcriptional regulator, TetR family); SHF94097.1 (Uncharacterized conserved protein, DUF1330 family); SHG08373.1 (Polysaccharide deacetylase); SHG08404.1 (Hypothetical protein); SHG25128.1 (MFS transporter, DHA2 family, multidrug resistance protein); SHG25152.1 (NAD(P)H-dependent FMN reductase); SHG25171.1 (Predicted ATPase); SHG89542.1 (Streptomycin 6-kinase)
Mixed, incl. Bacterial transcriptional activator domain, and Protein of unknown function DUF998: SHE96188.1 (Predicted ATPase); SHE96216.1 (3-hydroxyisobutyrate dehydrogenase); SHF62796.1 (Protein of unknown function); SHF63309.1 (Predicted DNA-binding transcriptional regulator YafY, contains an HTH ); SHF63337.1 (Enamine deaminase RidA, house cleaning of reactive enamine intermediat); SHF89154.1 (Hypothetical protein); SHF89175.1 (Predicted ATPase); SHG08373.1 (Polysaccharide deacetylase); SHG08404.1 (Hypothetical protein); SHG25128.1 (MFS transporter, DHA2 family, multidrug resistance protein); SHG25152.1 (NAD(P)H-dependent FMN reductase); SHG25171.1 (Predicted ATPase); SHG89542.1 (Streptomycin 6-kinase)
Mixed, incl. AAA domain, and NADPH-dependent FMN reductase: SHG08373.1 (Polysaccharide deacetylase); SHG08404.1 (Hypothetical protein); SHG25128.1 (MFS transporter, DHA2 family, multidrug resistance protein); SHG25152.1 (NAD(P)H-dependent FMN reductase); SHG25171.1 (Predicted ATPase)
Mixed, incl. Protein of unknown function DUF998, and Aminoglycoside phosphotransferase activity: SHE96188.1 (Predicted ATPase); SHE96216.1 (3-hydroxyisobutyrate dehydrogenase); SHF62796.1 (Protein of unknown function); SHF63309.1 (Predicted DNA-binding transcriptional regulator YafY, contains an HTH ); SHF63337.1 (Enamine deaminase RidA, house cleaning of reactive enamine intermediat); SHG89542.1 (Streptomycin 6-kinase)
Mixed, incl. CAAX prenyl protease 2, MmRce1-like, and ABC transporter: SHE97153.1 (Transcriptional regulator, TetR family); SHE97186.1 (Putative membrane protein); SHE97215.1 (ABC transporter); SHE97247.1 (Hypothetical protein); SHF15151.1 (CAAX protease self-immunity)
Mixed, incl. Carbon fixation pathways in prokaryotes, and GyrI-like small molecule binding domain: SHF93434.1 (Muramoyltetrapeptide carboxypeptidase); SHF93464.1 (Hypothetical protein); SHF93497.1 (DNA-binding transcriptional regulator, MerR family); SHF93524.1 (Hypothetical protein); SHF93552.1 (Serine protease, subtilisin family); SHF93896.1 (Dipeptidyl aminopeptidase/acylaminoacyl peptidase); SHF93918.1 (Transcriptional regulator, MarR family with acetyltransferase activity)
Thioredoxin, conserved site, and Thioredoxin reductase: SHE63117.1 (Thioredoxin reductase (NADPH)); SHF89794.1 (Thioredoxin); SHG03727.1 (Putative thioredoxin); SHG32252.1 (Thioredoxin reductase (NADPH)); SHG51852.1 (Thioredoxin); SHG80111.1 (Thioredoxin reductase (NADPH))
Mostly uncharacterized, incl. Terpenoid cyclases/protein prenyltransferase alpha-alpha toroid, and Bacterial nucleoid: SHE70041.1 (TQXA domain-containing protein); SHF65286.1 (Hypothetical protein); SHF65315.1 (Adenylate cyclase, class 2); SHF55267.1 (Hypothetical protein); SHF55298.1 (Hypothetical protein); SHF55330.1 (2-polyprenyl-6-methoxyphenol hydroxylase); SHF55355.1 (Ketosteroid isomerase-related protein); SHF55380.1 (Transcriptional regulator, TetR family); SHF82094.1 (Bifunctional DNA primase/polymerase, N-terminal); SHF82123.1 (Hypothetical protein); SHF82149.1 (Uncharacterized conserved protein YukE); SHF82175.1 (YbaB/EbfC DNA-binding family protein); SHF82201.1 (Hypothetical protein); SHF82265.1 (Transcriptional regulator, TetR family); SHF92373.1 (Macrolide transport system ATP-binding/permease protein); SHG39740.1 (Biotin transport system substrate-specific component); SHG55919.1 (Transglycosylase SLT domain-containing protein); SHH11896.1 (Hypothetical protein); SHH11928.1 (Hypothetical protein); SHH11955.1 (Energy-coupling factor transport system permease protein); SHH11982.1 (Energy-coupling factor transport system ATP-binding protein); SHH12007.1 (Energy-coupling factor transport system substrate-specific component)
Mixed, incl. Terpenoid cyclases/protein prenyltransferase alpha-alpha toroid, and Transglycosylase SLT domain: SHE70041.1 (TQXA domain-containing protein); SHF55267.1 (Hypothetical protein); SHF55298.1 (Hypothetical protein); SHF55330.1 (2-polyprenyl-6-methoxyphenol hydroxylase); SHF55355.1 (Ketosteroid isomerase-related protein); SHF55380.1 (Transcriptional regulator, TetR family); SHG39740.1 (Biotin transport system substrate-specific component); SHG55919.1 (Transglycosylase SLT domain-containing protein); SHH11896.1 (Hypothetical protein); SHH11928.1 (Hypothetical protein); SHH11955.1 (Energy-coupling factor transport system permease protein); SHH11982.1 (Energy-coupling factor transport system ATP-binding protein); SHH12007.1 (Energy-coupling factor transport system substrate-specific component)
Mixed, incl. Terpenoid cyclases/protein prenyltransferase alpha-alpha toroid, and ABC transporter-like, conserved site: SHH11896.1 (Hypothetical protein); SHH11928.1 (Hypothetical protein); SHH11955.1 (Energy-coupling factor transport system permease protein); SHH11982.1 (Energy-coupling factor transport system ATP-binding protein); SHH12007.1 (Energy-coupling factor transport system substrate-specific component)
Mixed, incl. Terpenoid cyclases/protein prenyltransferase alpha-alpha toroid, and Terpenoid biosynthetic process: SHF55267.1 (Hypothetical protein); SHF55298.1 (Hypothetical protein); SHF55330.1 (2-polyprenyl-6-methoxyphenol hydroxylase); SHF55355.1 (Ketosteroid isomerase-related protein); SHF55380.1 (Transcriptional regulator, TetR family)
ESX-1 secretion-associated protein EspC, and Bacterial nucleoid: SHF82123.1 (Hypothetical protein); SHF82149.1 (Uncharacterized conserved protein YukE); SHF82175.1 (YbaB/EbfC DNA-binding family protein); SHF82201.1 (Hypothetical protein); SHF82265.1 (Transcriptional regulator, TetR family)
Mixed, incl. CorA, cytoplasmic domain, and Nucleoside salvage: SHF09423.1 (Uncharacterized protein, YigZ family); SHF57482.1 (Acetyltransferase (GNAT) domain-containing protein); SHF61286.1 (Hypothetical protein); SHF61319.1 (Hypothetical protein); SHF61351.1 (Magnesium transporter); SHF61380.1 (Hypothetical protein); SHF61408.1 (Hypothetical protein); SHF61433.1 (TRSP domain C terminus to PRTase_2); SHF61493.1 (Hypothetical protein); SHG35840.1 (Hypothetical protein); corA (Magnesium transporter)
Mixed, incl. Nucleoside salvage, and Transglycosylase-associated protein: SHF57482.1 (Acetyltransferase (GNAT) domain-containing protein); SHF61380.1 (Hypothetical protein); SHF61408.1 (Hypothetical protein); SHF61433.1 (TRSP domain C terminus to PRTase_2); SHF61493.1 (Hypothetical protein)
Mixed, incl. Serine proteases, trypsin domain, and Peptidase M14, carboxypeptidase A: SHE77224.1 (Streptogrisin C); SHE54397.1 (Zinc carboxypeptidase); SHE55294.1 (Protein of unknown function); SHE55326.1 (Hypothetical protein); SHE60640.1 (Nitric-oxide synthase); SHE99978.1 (Hypothetical protein); SHF00533.1 (Short repeat-containing protein of unknown function); SHF00633.1 (Trypsin); SHF04807.1 (Hypothetical protein); SHF04844.1 (Protein of unknown function); SHF10615.1 (Trypsin); SHF10651.1 (Trypsin); SHF10688.1 (Hypothetical protein); SHE94717.1 (Snapalysin); SHF13104.1 (Hypothetical protein); SHF15982.1 (N-Dimethylarginine dimethylaminohydrolase); SHF34672.1 (Phospholipase A2); SHF35178.1 (Trypsin); SHF41681.1 (Serpin B); SHF27914.1 (Trypsin); SHF28681.1 (Protein of unknown function); SHF64101.1 (Glycosyltransferase family 25 (LPS biosynthesis protein)); SHF67680.1 (Zinc carboxypeptidase); SHF84771.1 (Hypothetical protein); tlmH (Aspartate beta-hydroxylase); SHF86414.1 (Aminotransferase); tlmK (Glyoxalase/Bleomycin resistance protein/Dioxygenase superfamily protei); SHF93381.1 (Trypsin); SHG10050.1 (Chymotrypsin. Serine peptidase. MEROPS family S01A); SHG10137.1 (Trypsin); SHG10165.1 (Trypsin); SHG10194.1 (Trypsin); SHG23152.1 (Short repeat-containing protein of unknown function); SHG32281.1 (Trypsin); SHG32315.1 (Trypsin); SHG32336.1 (Trypsin); SHG32369.1 (Trypsin); SHG51611.1 (Hypothetical protein); SHG64855.1 (Hypothetical protein); SHG69737.1 (Hypothetical protein); SHG80085.1 (Peptidase family M1); SHG82281.1 (Trypsin); SHG97611.1 (Peptidase M60, enhancin and enhancin-like); SHH00245.1 (Zinc carboxypeptidase); SHH06372.1 (Short repeat-containing protein of unknown function); SHH09552.1 (Hypothetical protein)
Serine proteases, trypsin domain, and Peptidase M14, carboxypeptidase A: SHE77224.1 (Streptogrisin C); SHE54397.1 (Zinc carboxypeptidase); SHE55294.1 (Protein of unknown function); SHE55326.1 (Hypothetical protein); SHF00533.1 (Short repeat-containing protein of unknown function); SHF00633.1 (Trypsin); SHF10615.1 (Trypsin); SHF10651.1 (Trypsin); SHE94717.1 (Snapalysin); SHF34672.1 (Phospholipase A2); SHF35178.1 (Trypsin); SHF27914.1 (Trypsin); SHF28681.1 (Protein of unknown function); SHF67680.1 (Zinc carboxypeptidase); SHF93381.1 (Trypsin); SHG10050.1 (Chymotrypsin. Serine peptidase. MEROPS family S01A); SHG10137.1 (Trypsin); SHG10165.1 (Trypsin); SHG10194.1 (Trypsin); SHG23152.1 (Short repeat-containing protein of unknown function); SHG32281.1 (Trypsin); SHG32315.1 (Trypsin); SHG32336.1 (Trypsin); SHG32369.1 (Trypsin); SHG82281.1 (Trypsin); SHH00245.1 (Zinc carboxypeptidase); SHH06372.1 (Short repeat-containing protein of unknown function)
Serine proteases, trypsin domain, and Peptidase M14, carboxypeptidase A: SHE54397.1 (Zinc carboxypeptidase); SHF00533.1 (Short repeat-containing protein of unknown function); SHF00633.1 (Trypsin); SHF10615.1 (Trypsin); SHF10651.1 (Trypsin); SHE94717.1 (Snapalysin); SHF35178.1 (Trypsin); SHF27914.1 (Trypsin); SHF67680.1 (Zinc carboxypeptidase); SHF93381.1 (Trypsin); SHG10050.1 (Chymotrypsin. Serine peptidase. MEROPS family S01A); SHG10137.1 (Trypsin); SHG10165.1 (Trypsin); SHG10194.1 (Trypsin); SHG23152.1 (Short repeat-containing protein of unknown function); SHG32281.1 (Trypsin); SHG32315.1 (Trypsin); SHG32336.1 (Trypsin); SHG32369.1 (Trypsin); SHG82281.1 (Trypsin); SHH00245.1 (Zinc carboxypeptidase); SHH06372.1 (Short repeat-containing protein of unknown function)
Peptidase S1A, chymotrypsin family, and Transducer: SHF00533.1 (Short repeat-containing protein of unknown function); SHF00633.1 (Trypsin); SHF10615.1 (Trypsin); SHF10651.1 (Trypsin); SHF35178.1 (Trypsin); SHF27914.1 (Trypsin); SHF93381.1 (Trypsin); SHG10137.1 (Trypsin); SHG10165.1 (Trypsin); SHG10194.1 (Trypsin); SHG23152.1 (Short repeat-containing protein of unknown function); SHG32281.1 (Trypsin); SHH00245.1 (Zinc carboxypeptidase); SHH06372.1 (Short repeat-containing protein of unknown function)
Tachylectin, and Transducer: SHF00533.1 (Short repeat-containing protein of unknown function); SHF00633.1 (Trypsin); SHF10615.1 (Trypsin); SHF10651.1 (Trypsin); SHF93381.1 (Trypsin); SHH06372.1 (Short repeat-containing protein of unknown function)
Peptidase S1A, chymotrypsin family: SHF35178.1 (Trypsin); SHF27914.1 (Trypsin); SHG10165.1 (Trypsin); SHG10194.1 (Trypsin); SHG23152.1 (Short repeat-containing protein of unknown function); SHG32281.1 (Trypsin); SHH00245.1 (Zinc carboxypeptidase)
Serine proteases, trypsin family, histidine active site, and Peptidase M7, snapalysin: SHE94717.1 (Snapalysin); SHF67680.1 (Zinc carboxypeptidase); SHG32315.1 (Trypsin); SHG32336.1 (Trypsin); SHG32369.1 (Trypsin); SHG82281.1 (Trypsin)
Domain of unknown function DUF1524, and Prokaryotic phospholipase A2: SHE77224.1 (Streptogrisin C); SHE55294.1 (Protein of unknown function); SHE55326.1 (Hypothetical protein); SHF34672.1 (Phospholipase A2); SHF28681.1 (Protein of unknown function)
Mostly uncharacterized, incl. Polyol biosynthetic process, and Cell projection organization: SHE60640.1 (Nitric-oxide synthase); SHE99978.1 (Hypothetical protein); SHF04807.1 (Hypothetical protein); SHF04844.1 (Protein of unknown function); SHF13104.1 (Hypothetical protein); SHF15982.1 (N-Dimethylarginine dimethylaminohydrolase); SHF64101.1 (Glycosyltransferase family 25 (LPS biosynthesis protein)); SHG51611.1 (Hypothetical protein); SHG64855.1 (Hypothetical protein); SHG69737.1 (Hypothetical protein); SHG97611.1 (Peptidase M60, enhancin and enhancin-like); SHH09552.1 (Hypothetical protein)
Mixed, incl. Cell projection organization, and Lipopolysaccharide biosynthetic process: SHE99978.1 (Hypothetical protein); SHF04807.1 (Hypothetical protein); SHF04844.1 (Protein of unknown function); SHF64101.1 (Glycosyltransferase family 25 (LPS biosynthesis protein)); SHG51611.1 (Hypothetical protein); SHG64855.1 (Hypothetical protein); SHH09552.1 (Hypothetical protein)
Oxidoreductase activity, acting on a sulfur group of donors, disulfide as acceptor, and Thioredoxin domain: SHE52630.1 (Thioredoxin); msrA (Peptide-methionine (S)-S-oxide reductase); SHE72195.1 (Hypothetical protein); SHE72258.1 (Thiol-disulfide isomerase or thioredoxin); SHE72291.1 (NUDIX domain-containing protein); SHE72320.1 (Colicin V production protein); SHG11189.1 (Peptide-methionine (R)-S-oxide reductase); SHG46554.1 (Protein SCO1/2)
Mixed, incl. Polyol biosynthetic process, and Oxidoreductase activity, acting on paired donors, with incorporation or reduction of molecular oxygen, NAD(P)H as one donor, and incorporation of one atom of oxygen: SHE60640.1 (Nitric-oxide synthase); SHF13104.1 (Hypothetical protein); SHF15982.1 (N-Dimethylarginine dimethylaminohydrolase); SHG69737.1 (Hypothetical protein); SHG97611.1 (Peptidase M60, enhancin and enhancin-like)
Mixed, incl. Peptidase family M1 domain, and Metalloexopeptidase activity: SHE47688.1 (Peptidase family M1); SHE54006.1 (Trypsin-like peptidase domain-containing protein); SHE73572.1 (Protein N-acetyltransferase, RimJ/RimL family); SHE75065.1 (Heme-degrading monooxygenase HmoA); SHE75092.1 (Peptidase family M1); SHE96457.1 (Acetylornithine deacetylase/Succinyl-diaminopimelate desuccinylase); SHE96511.1 (Ketosteroid isomerase homolog); SHF32533.1 (Zinc carboxypeptidase); SHF38117.1 (X-Pro dipeptidyl-peptidase); SHF40748.1 (Methyltransferase domain-containing protein); SHF40773.1 (Zinc carboxypeptidase); SHF40802.1 (Nicotinamide mononucleotide transporter); SHF43687.1 (Protein of unknown function); SHF28174.1 (Peptidase family M28); SHF28231.1 (LasA protease); SHF82441.1 (Phosphatidylserine/phosphatidylglycerophosphate/ cardiolipin synthase); SHF92954.1 (MarR family protein); SHG23503.1 (Peptidase family M1); SHG48431.1 (X-Pro dipeptidyl-peptidase); SHG57302.1 (Aminopeptidase YwaD); SHG81534.1 (Sugar lactone lactonase YvrE); SHG99947.1 (Protein of unknown function); SHH08271.1 (Acyl-homoserine-lactone acylase)
Mixed, incl. CocE/Serine esterase, and Zn_pept: SHE47688.1 (Peptidase family M1); SHF32533.1 (Zinc carboxypeptidase); SHF38117.1 (X-Pro dipeptidyl-peptidase); SHF40748.1 (Methyltransferase domain-containing protein); SHF40773.1 (Zinc carboxypeptidase); SHF40802.1 (Nicotinamide mononucleotide transporter); SHF43687.1 (Protein of unknown function); SHF28174.1 (Peptidase family M28); SHG23503.1 (Peptidase family M1); SHG48431.1 (X-Pro dipeptidyl-peptidase); SHG57302.1 (Aminopeptidase YwaD)
Peptidase family M1 domain, and Peptidase M28, SGAP-like: SHE47688.1 (Peptidase family M1); SHF32533.1 (Zinc carboxypeptidase); SHF38117.1 (X-Pro dipeptidyl-peptidase); SHF28174.1 (Peptidase family M28); SHG23503.1 (Peptidase family M1)
Mixed, incl. Cardiolipin metabolic process, and SH3-like domain, bacterial-type: SHE54006.1 (Trypsin-like peptidase domain-containing protein); SHE73572.1 (Protein N-acetyltransferase, RimJ/RimL family); SHE96457.1 (Acetylornithine deacetylase/Succinyl-diaminopimelate desuccinylase); SHE96511.1 (Ketosteroid isomerase homolog); SHF28231.1 (LasA protease); SHF82441.1 (Phosphatidylserine/phosphatidylglycerophosphate/ cardiolipin synthase); SHF92954.1 (MarR family protein); SHG81534.1 (Sugar lactone lactonase YvrE); SHG99947.1 (Protein of unknown function); SHH08271.1 (Acyl-homoserine-lactone acylase)
Mixed, incl. Cardiolipin metabolic process, and SH3-like domain, bacterial-type: SHE54006.1 (Trypsin-like peptidase domain-containing protein); SHF28231.1 (LasA protease); SHF82441.1 (Phosphatidylserine/phosphatidylglycerophosphate/ cardiolipin synthase); SHF92954.1 (MarR family protein); SHG81534.1 (Sugar lactone lactonase YvrE)
Mixed, incl. Streptomyces scabies esterase-like, and Lactonase, 7-bladed beta propeller: SHE96090.1 (Hypothetical protein); SHE96119.1 (Mycothiol maleylpyruvate isomerase N-terminal domain-containing protei); SHE96157.1 (Transcriptional regulator GlxA family, contains an amidase domain and ); SHF28199.1 (Hypothetical protein); SHF91266.1 (Hypothetical protein); SHF91317.1 (AraC family transcriptional regulator); SHF91341.1 (Pimeloyl-ACP methyl ester carboxylesterase); SHF91370.1 (Hypothetical protein); SHG04488.1 (GDSL-like Lipase/Acylhydrolase family protein); SHG11855.1 (6-phosphogluconolactonase); SHG11885.1 (Lysophospholipase L1); SHG11917.1 (IgA Peptidase M64); SHG11960.1 (Hypothetical protein)
Mixed, incl. Streptomyces scabies esterase-like, and Lactonase, 7-bladed beta propeller: SHE96119.1 (Mycothiol maleylpyruvate isomerase N-terminal domain-containing protei); SHF28199.1 (Hypothetical protein); SHG04488.1 (GDSL-like Lipase/Acylhydrolase family protein); SHG11855.1 (6-phosphogluconolactonase); SHG11885.1 (Lysophospholipase L1); SHG11917.1 (IgA Peptidase M64); SHG11960.1 (Hypothetical protein)
Mixed, incl. Hydrolase activity, hydrolyzing O-glycosyl compounds, and NodB homology domain: SHE78326.1 (Copper homeostasis protein); SHE53587.1 (exo-1,4-beta-D-glucosaminidase); SHE53629.1 (Glucoamylase); SHE59405.1 (Uncharacterized peroxidase-related enzyme); SHE59445.1 (Hypothetical protein); SHE59480.1 (solute:Na+ symporter, SSS family); SHE59517.1 (Protein of unknown function); SHE59557.1 (Zn-dependent metalloprotease); SHE59609.1 (Septum formation); SHE59644.1 (TAP-like protein); SHE64942.1 (Beta-glucosidase); SHF02791.1 (Predicted chitinase); SHF02828.1 (Alpha galactosidase A); SHE92869.1 (Hexosaminidase); SHF07073.1 (Beta-glucosidase); SHF07235.1 (Ricin-type beta-trefoil lectin domain-containing protein); SHF07267.1 (Ricin-type beta-trefoil lectin domain-containing protein); SHF11028.1 (Prolyl oligopeptidase family protein); SHF11059.1 (Chitinase); SHF13069.1 (Glycosyltransferase, catalytic subunit of cellulose synthase and poly-); SHF13134.1 (Chitinase); SHF15068.1 (Protein of unknown function); SHF30367.1 (Chitinase family 18); SHF36272.1 (Glycosyl hydrolases family 6); SHF39516.1 (Chitin-binding protein); SHF40151.1 (Peptidoglycan/xylan/chitin deacetylase, PgdA/CDA1 family); SHF44480.1 (Intein C-terminal splicing region/intein N-terminal splicing region); SHF63161.1 (Ricin-type beta-trefoil lectin domain-containing protein); SHF67229.1 (Ricin-type beta-trefoil lectin domain-like); SHF67250.1 (Peptidoglycan/xylan/chitin deacetylase, PgdA/CDA1 family); SHF68745.1 (Chitinase); SHG04458.1 (Endoglycosylceramidase); SHG05142.1 (Chitinase); SHG05171.1 (Glycosyl hydrolases family 18); SHG09989.1 (Polysaccharide deacetylase); SHG11363.1 (Arabinan endo-1,5-alpha-L-arabinosidase); SHG27256.1 (Hypothetical protein); SHG22271.1 (Hypothetical protein); SHG22424.1 (Ricin-type beta-trefoil lectin domain-containing protein); SHG49448.1 (Chitinase); SHG44114.1 (Putative membrane protein); SHG44149.1 (Uncharacterized membrane protein YidH, DUF202 family); SHG44187.1 (Hypothetical protein); SHG54716.1 (Hypothetical protein); SHG55761.1 (Carboxypeptidase C (cathepsin A)); SHG66911.1 (Beta-galactosidase); SHG76276.1 (Polysaccharide deacetylase); SHG82774.1 (Chitin-binding protein); SHG81857.1 (Hypothetical protein); SHG81890.1 (Glycosyltransferase, catalytic subunit of cellulose synthase and poly-); SHG92420.1 (Hypothetical protein); SHG94656.1 (alpha-L-fucosidase); SHG94696.1 (Hypothetical protein); SHG94727.1 (Erythromycin esterase); SHG95556.1 (Chitinase family 18); SHH01346.1 (Aldose 1-epimerase); SHH05658.1 (Beta-galactosidase); SHH05460.1 (LGFP repeat-containing protein); SHH10255.1 (Predicted dehydrogenase)
